Organism: Bacteroides graminisolvens DSM 19988 = JCM 15093
Category: Metabolite Pathway / Metabolic
Propagated by homology from SMP0002096

Description
The most common pathway for methylglyoxal detoxification is the glyoxalase system, which is composed of two enzymes that together convert methylglyoxal to (R)-lactate in the presence of glutathione. However, in E. coli, a single enzyme, glyoxalase III, catalyzes this conversion in a single step without involvement of glutathione. Activity of glyoxalase III increases at the transition to stationary phase and expression is dependent on RpoS, suggesting that this pathway may be important during stationary phase. (EcoCyc)

Proteins
Transporter

Genes in the diagram
JCM15093_2819, JCM15093_2250

Compounds and other labels in the diagram
Acetyl-CoA; an ubiquinol ; D-Lactic acid; Hydrogen Ion; L-Threonine; Phosphate; Protein; Pyruvaldehyde; Pyruvate; Pyruvic acid; ubiquinone; Water

Pathway: Methylglyoxal Degradation II (SMP0531322)